Organism: Candidatus Westeberhardia cardiocondylae. Proteins placed by automatic annotation (unreviewed entries).

Member: tRNA uracil 4-sulfurtransferase (EC 2.8.1.4). Genes: thiI (WEOB_172, A0A0H5BWP7)
  [ThiI sulfur-carrier protein]-S-sulfanyl-L-cysteine + a uridine in tRNA + 2 reduced [2Fe-2S]-[ferredoxin] + ATP + H(+) = [ThiI sulfur-carrier protein]-L-cysteine + a 4-thiouridine in tRNA + 2 oxidized [2Fe-2S]-[ferredoxin] + AMP + diphosphate [RHEA:24176]
  [ThiS sulfur-carrier protein]-C-terminal Gly-Gly-AMP + S-sulfanyl-L-cysteinyl-[cysteine desulfurase] + AH2 = [ThiS sulfur-carrier protein]-C-terminal-Gly-aminoethanethioate + L-cysteinyl-[cysteine desulfurase] + A + AMP + 2 H(+) [RHEA:43340]

Pathway: thiamine diphosphate biosynthesis (cofactor biosynthesis) in Candidatus Westeberhardia cardiocondylae.
